946350 targets
Arabidopsis lyrata, PlantRegMap

Method: promoter motif matches that lie in conserved elements or pass the FunTFBS conservation filter

Targets with a functional binding site (FunTFBS) (631):
311459, 311471, 312408, 312429, 312620, 312939, 312970, 313108, 313324, 314348, 314547, 316857, 316979, 317013, 317312, 317410, 317700, 317848, 318671, 318850, 319534, 320067, 320078, 320079, 321280,
322443, 322491, 323927, 324042, 324619, 324620, 324943, 327082, 327819, 327889, 328336, 328475, 329490, 329621, 331733, 332060, 332525, 332561, 332808, 332990, 333044, 334946, 335256, 336411, 337713,
337751, 339148, 339588, 340386, 340841, 341204, 343169, 343234, 343509, 349604, 350922, 351109, 351269, 351372, 351992, 352151, 352825, 353398, 355185, 355525, 357005, 357414, 357447, 358511, 358942,
470271, 470286, 470321, 470470, 470656, 470695, 470815, 470845, 470848, 471112, 471142, 471237, 471310, 471329, 471522, 471564, 471685, 471799, 472171, 472233, 472410, 472617, 472651, 472860, 473452,
473453, 473508, 473645, 473744, 473775, 474178, 474402, 474447, 474510, 474563, 474776, 474857, 475110, 475126, 475168, 475246, 475654, 475759, 475783, 476006, 476039, 476065, 476148, 476263, 476296,
476521, 476532, 476544, 476564, 476609, 476679, 476817, 476881, 477087, 477180, 477251, 477298, 477320, 477335, 477510, 477694, 477746, 477932, 478024, 478046, 478051, 478058, 478188, 478290, 478401,
478510, 478626, 478791, 478956, 478974, 479167, 479168, 479249, 479358, 479380, 479404, 479452, 479611, 479809, 479857, 479874, 479953, 480227, 480507, 480585, 481065, 481219, 481432, 481718, 481838,
482026, 482215, 482406, 482407, 482563, 482574, 482603, 482818, 482876, 482921, 483415, 483444, 483504, 483602, 483627, 483746, 483761, 483853, 483858, 484011, 484066, 484096, 484144, 484186, 484191,
484214, 484403, 484429, 484430, 484438, 484745, 484760, 484930, 484968, 484981, 485206, 485352, 485607, 485696, 485760, 485977, 486087, 486090, 486098, 486111, 486137, 486205, 486206, 486261, 486311,
486510, 486580, 486581, 486615, 486650, 486651, 486783, 486784, 486792, 486794, 486846, 486924, 487058, 487063, 487065, 487223, 487349, 487374, 487414, 487679, 487746, 487771, 487900, 488052, 488753,
488832, 488886, 488891, 488893, 489087, 489208, 489574, 489810, 490061, 490265, 490278, 490436, 490460, 490476, 490561, 490803, 491005, 491042, 491122, 491224, 491288, 491342, 491628, 491776, 491817,
491819, 491927, 491981, 492124, 492216, 492228, 492244, 492252, 492315, 492320, 492352, 492911, 493043, 493100, 493294, 493302, 493541, 493618, 493620, 494277, 494424, 494541, 494684, 494813, 494828,
494946, 495041, 495081, 495082, 495092, 495185, 495214, 495215, 495357, 495467, 495621, 495654, 495843, 495867, 495958, 495966, 495973, 496095, 496130, 496448, 496632, 496679, 496690, 496742, 496819,
496820, 496832, 496842, 496882, 497006, 497154, 497322, 497391, 887599, 888428, 888624, 888858, 889435, 890140, 890460, 890682, 890688, 890936, 892077, 892260, 892707, 893389, 893752, 893998, 894454,
895170, 895265, 895873, 895886, 896343, 896469, 897087, 897475, 897900, 898699, 898761, 900162, 900312, 900346, 900434, 900835, 900998, 901770, 901794, 901830, 902501, 902576, 902651, 902806, 903082,
903266, 903545, 903586, 904129, 905518, 905549, 905698, 905913, 906790, 906834, 907221, 907461, 908029, 908220, 908719, 909050, 909633, 909652, 910368, 911261, 911478, 911578, 911684, 911943, 912607,
912705, 912755, 913068, 915392, 915783, 915977, 916163, 916806, 917063, 917064, 917563, 917651, 917652, 917732, 917892, 919050, 919111, 919175, 919181, 919222, 919388, 919419, 919625, 920022, 920318,
920387, 920489, 920571, 920943, 921070, 921153, 921531, 921634, 921730, 921939, 922127, 922256, 922420, 922541, 922711, 922937, 922978, 923423, 923497, 923925, 924514, 924520, 924694, 924869, 925053,
925257, 925827, 926527, 926783, 927007, 927083, 927086, 927433, 927505, 927565, 927596, 927597, 927721, 927851, 927852, 927934, 928208, 928241, 928275, 928372, 928396, 928411, 928663, 928861, 928898,
928910, 928962, 929155, 929425, 929511, 929759, 930058, 930741, 930770, 930906, 930907, 930917, 930960, 931131, 931262, 931308, 931346, 931532, 931733, 931886, 932206, 932568, 932592, 932683, 932954,
933558, 933777, 934057, 934126, 934247, 934288, 934346, 934591, 934717, 934754, 934847, 934932, 935233, 935265, 935522, 935540, 935632, 935688, 936544, 936698, 936746, 936837, 937176, 937251, 937568,
937677, 937728, 937924, 937966, 938064, 938089, 938102, 938177, 938241, 938368, 938606, 939031, 939324, 939454, 939455, 939468, 939730, 939759, 939998, 940009, 940069, 940070, 940271, 940276, 940425,
940513, 940598, 940650, 940793, 940794, 940920, 941021, 941029, 941038, 941065, 941393, 941399, 941404, 941405, 941442, 941690, 941736, 941879, 942130, 942140, 942357, 942358, 942362, 942385, 942976,
942977, 943031, 943174, 943231, 943606, 943626, 943758, 943760, 943995, 944205, 944272, 944404, 944429, 944481, 944494, 944495, 944508, 944516, 944709, 945018, 945138, 945375, 945424, 945678, 945721,
946347, 946348, 946420, 946470, 946502, 946845, 946863, 947602, 947792, 948854, 949189, 949197, 949376, 949566, 949638, 949658, 949887, 949937, 950270, 950338, 950365, 950366, 950414, 950891, 950950,
950983, 951231, 951500, 951776, 952276, 952635

Targets with a motif in a conserved element (1362):
311286 311422 311431 311450 311551 311790 311844 311956 312030 312568 312611 312807 313028 313260 313480 313543 313572 313937 314063 314093 314605 314752 314862 315015 315023
315035 315042 315436 315473 315588 315881 316118 316144 316221 316721 316788 316796 316898 316941 317350 317389 317456 317662 317764 317768 317774 317804 317971 317994 318005
318925 319456 319460 319461 319606 319792 320017 320107 320281 320426 320434 320730 320982 321394 321547 321591 321719 322057 322202 322384 322448 322596 322696 323036 323502
323657 323700 323710 323930 324018 324032 324038 324444 324763 324883 325028 325400 325490 326056 326110 326186 326244 326738 326979 326991 327036 327182 327243 327335 327685
327720 328154 328588 328749 328905 329065 329112 329472 329509 329817 330015 330049 330253 330484 330667 330893 331045 331395 331477 331786 331859 331885 331952 332111 332253
332329 332390 332511 332593 332761 333080 333180 333224 333465 333664 334268 334309 334507 334826 335126 335156 335233 335514 335709 336321 336994 337119 338529 338999 339396
339423 339633 339730 339747 339769 339887 340538 340916 341099 341304 341449 341965 342592 343086 343089 343571 343793 343891 345092 345267 346362 346389 347271 347509 348107
349318 349542 349820 350023 350449 350872 352054 352144 352174 353131 353421 353533 353623 353720 354244 354635 355235 355453 355547 355779 356357 356549 357563 358193 358267
358300 358554 358710 358729 359111 470051 470081 470083 470088 470092 470098 470155 470181 470233 470234 470308 470369 470669 470691 470732 470810 470889 470899 470900 470999
471036 471107 471138 471351 471352 471353 471354 471402 471432 471471 471668 471781 471841 471868 471887 471888 471936 471939 471958 472070 472139 472201 472216 472220 472263
472301 472396 472398 472522 472531 472678 472693 472731 472800 472801 472839 472886 473107 473131 473204 473227 473228 473256 473269 473334 473339 473366 473379 473408 473473
473504 473506 473511 473514 473651 473703 473812 473830 473899 473903 473945 473992 473993 474056 474292 474340 474375 474388 474413 474651 474658 474695 474875 474896 474917
474944 474974 474999 475014 475037 475057 475074 475075 475101 475102 475145 475147 475153 475251 475269 475376 475533 475652 475678 475688 475845 475946 476146 476192 476300
476333 476340 476383 476449 476572 476589 476592 476678 476752 476765 476807 476836 476888 476912 476933 476994 477028 477185 477193 477247 477288 477291 477305 477332 477338
477366 477426 477452 477488 477495 477514 477520 477543 477605 477606 477683 477686 477812 477867 477894 477918 478009 478033 478044 478079 478246 478282 478286 478288 478294
478296 478335 478400 478421 478443 478455 478521 478579 478588 478603 478642 478702 478706 478716 478721 478773 478822 478824 478826 478879 478958 478960 479057 479156 479224
479225 479309 479336 479344 479345 479356 479368 479387 479436 479518 479647 479655 479684 479722 479745 479753 479878 479910 479911 479931 479942 480003 480093 480108 480213
480308 480346 480370 480488 480553 480560 480606 480608 480665 480752 480753 480760 480864 480928 480941 480964 480991 481003 481036 481037 481060 481080 481113 481119 481178
481293 481300 481377 481378 481416 481536 481593 481687 481760 481765 481792 481807 481885 481901 482017 482042 482086 482088 482091 482095 482182 482339 482403 482441 482460
482461 482470 482556 482613 482640 482689 482716 482724 482744 482844 482892 482928 482933 482947 482966 483012 483038 483048 483125 483133 483191 483192 483312 483318 483456
483517 483518 483559 483603 483607 483683 483690 483735 483824 484005 484042 484143 484163 484254 484301 484333 484370 484402 484422 484562 484858 484897 484900 484959 485059
485153 485156 485214 485313 485327 485357 485386 485388 485399 485410 485427 485557 485641 485718 485748 485754 485794 485874 485985 486058 486116 486119 486318 486407 486409
486469 486559 486566 486567 486577 486578 486599 486640 486680 486740 486762 486797 486984 486992 486999 487101 487234 487244 487264 487306 487366 487367 487368 487428 487437
487469 487477 487536 487629 487696 487751 487754 487839 487907 487982 487999 488102 488115 488160 488199 488236 488263 488330 488341 488358 488367 488404 488484 488485 488495
488629 488737 488760 488788 488820 488851 488877 488878 488888 488897 488920 488925 488984 489009 489019 489021 489043 489137 489144 489156 489169 489170 489181 489250 489258
489270 489277 489361 489362 489606 489648 489653 489685 489689 489753 489845 489848 489910 489963 490156 490158 490214 490228 490236 490264 490276 490284 490285 490336 490384
490412 490509 490566 490568 490636 490680 490712 490732 490755 490757 490770 490823 490831 490856 490886 490979 491027 491028 491075 491109 491262 491303 491329 491382 491398
491421 491556 491586 491666 491674 491676 491683 491771 491772 491846 491902 491905 491980 492045 492087 492088 492106 492111 492151 492254 492258 492272 492273 492293 492300
492350 492459 492469 492471 492557 492703 492752 492780 492783 492810 492955 492999 493010 493019 493170 493174 493257 493326 493377 493386 493415 493456 493473 493476 493483
493513 493576 493920 493936 494100 494156 494201 494484 494602 494659 494724 494802 494860 494942 495046 495170 495179 495223 495242 495312 495420 495487 495534 495568 495572
495591 495592 495607 495630 495631 495645 495647 495652 495766 495852 495917 495923 495984 495999 496097 496200 496212 496246 496249 496269 496271 496318 496427 496480 496512
496513 496518 496525 496533 496535 496551 496584 496634 496648 496682 496683 496721 496747 496782 496783 496844 496845 496915 497165 497166 497178 497223 497258 497264 887464
887716 887793 887802 887824 888198 888595 888668 888770 888825 889153 889727 889984 890595 890638 890808 890876 890983 891186 891509 892013 892520 892739 893247 893517 893654
894371 894546 894836 894853 895168 895385 895553 895736 895824 896342 897155 897247 897634 897698 897711 897839 898078 898848 898991 899069 899207 899237 899502 899705 899731
899871 899984 900246 900811 901018 901385 901436 901854 902101 902143 902317 902514 902529 902531 902826 902855 903021 903337 903595 903949 904083 904239 904747 904771 904884
905653 905958 906210 906507 906541 906699 906954 907160 907480 907912 908458 908599 908693 908864 909573 909617 909736 909785 909796 910096 910333 910369 910550 910790 910852
910892 911029 911053 911467 911567 911632 911640 912222 912370 912397 912582 912699 913045 913449 913657 915225 915270 915583 916552 916914 917793 918311 918499 918538 918726
918858 918919 918979 918980 919020 919120 919143 919164 919226 919333 919426 919535 919569 919570 919585 919623 919825 919849 919890 920141 920142 920143 920365 920395 920474
920522 920561 920584 920672 920730 920744 920787 920924 921163 921259 921335 921495 921780 921800 921841 921869 921879 922006 922126 922245 922355 922436 922479 922723 922878
922911 922941 922996 923056 923075 923204 923338 923403 923463 923636 923739 923800 923818 923945 924071 924111 924117 924165 924484 924627 924667 924677 924738 924769 924910
925035 925049 925100 925104 925432 925518 925638 926296 926497 926563 926567 926590 926719 926759 926763 926914 926950 926969 926972 926990 926998 926999 927059 927133 927139
927204 927234 927326 927333 927337 927413 927476 927508 927522 927538 927567 927697 927706 927816 927862 927953 928122 928248 928343 928387 928460 928461 928475 928476 928513
928594 928634 928719 928792 928793 928823 928901 928923 929143 929144 929203 929307 929316 929350 929394 929397 929544 929616 929662 929690 929724 929797 929841 930196 930298
930439 930508 930537 930656 930902 930924 930934 930945 930998 931036 931049 931060 931271 931277 931324 931357 931432 931493 931589 931590 931769 931896 932004 932019 932028
932055 932059 932140 932171 932172 932181 932182 932189 932325 932367 932420 932470 932499 932635 932725 932772 932970 932978 933318 933390 933625 933646 933693 933824 933857
933974 933983 933986 934136 934274 934293 934330 934382 934407 934422 934426 934441 934580 934616 934635 934641 934672 934718 934727 934787 934913 934959 934970 934984 934985
935057 935085 935099 935153 935207 935260 935376 935409 935473 935552 935657 935724 935763 935766 936365 936828 936893 937138 937278 937391 937399 937580 937638 937642 937821
937828 937893 937908 937928 937931 937985 938068 938084 938116 938194 938223 938226 938234 938238 938312 938326 938330 938472 938542 938591 938734 938800 938877 938922 939042
939075 939179 939208 939327 939440 939441 939446 939472 939482 939699 939859 939904 939971 940175 940294 940325 940383 940431 940494 940535 940606 940609 940670 940683 940821
940836 940838 940873 940877 940882 940949 940980 941015 941044 941166 941187 941202 941238 941278 941293 941351 941477 941545 941590 941659 941712 941731 941740 941995 942023
942024 942118 942188 942257 942354 942548 942793 942896 943027 943062 943112 943398 943448 943471 943539 943750 943791 943792 943798 943822 943849 943862 943901 943987 944158
944170 944190 944199 944253 944293 944298 944342 944597 944813 945111 945127 945162 945188 945524 945578 945757 945837 946002 946012 946047 946158 946315 946515 946522 946602
946608 946694 946724 946753 946858 946905 946935 946959 946991 947127 947275 947402 947484 947658 947828 947862 948218 948401 948629 949022 949044 949048 949051 949105 949118
949390 949847 949862 949952 950087 950332 950339 950348 950385 950526 950559 950681 950731 950814 950837 950897 951139 951209 951254 951257 951297 951309 951310 951350 951366
951392 951415 951435 951452 951497 951505 951543 951584 951606 952180 952424 952620
